Organism: Calamus simplicifolius
Source: MapMan bin assignment (PLAZA 5.0)

Regulatory protein (1):
CALSI_Maker00037874

MapMan bin: External stimuli response > pathogen > effector-triggered immunity (ETI) network > TNL-mediated effector-triggered immunity
Identifier: 26.9.2.1
Parent bin: External stimuli response > pathogen > effector-triggered immunity (ETI) network
Child terms with annotated genes: External stimuli response > pathogen > effector-triggered immunity (ETI) network > TNL-mediated effector-triggered immunity > regulatory protein (ADR) (1)
